Protein biosynthesis > aminoacyl-tRNA synthetase activities > leucine-tRNA ligase
Calamus simplicifolius, MapMan bin assignment (PLAZA 5.0)

Identifier: 17.2.12
Parent bin: Protein biosynthesis > aminoacyl-tRNA synthetase activities

Genes assigned to this bin (3):
- CALSI_Maker00031231
- CALSI_Maker00009164
- CALSI_Maker00013686
